# Cell wall organisation > pectin > homogalacturonan > biosynthesis > methyltransferase (QUA)

Organism: Physcomitrium patens
Source: MapMan bin assignment (PLAZA 5.0)

Genes assigned to this bin (2):
- LOC112276092 (putative pectin methyltransferase QUA3)
- LOC112285990 (putative pectin methyltransferase QUA3)

Identifier: 21.3.1.1.2
Parent bin: Cell wall organisation > pectin > homogalacturonan > biosynthesis
